One subsystem of EMBL GEMs Conchiformibius kuhniae DSM 17694, a genome-scale metabolic model of Conchiformibius kuhniae DSM 17694: 11 reactions and 12 genes.
The model file names no subsystems; reactions are grouped by the subsystem or pathway that their identifiers have in BiGG, VMH, KEGG or MetaCyc, so a group may be only a fragment of its pathway.

- D-Lactate + Ubiquinone-8 => Pyruvate + Ubiquinol-8 in the cytosol. D-lactate dehydrogenase, encoded by WP_027009735.1.
- L-Lactate + Ubiquinone-8 => Pyruvate + Ubiquinol-8 in the cytosol. L-Lactate dehydrogenase (ubiquinone) (EC 1.1.2.3), encoded by WP_027008683.1.
- L-Lactate + Menaquinone 8 => Menaquinol 8 + Pyruvate in the cytosol. L-Lactate dehydrogenase (menaquinone) (EC 1.1.2.3), encoded by WP_027008683.1.
- H+ + NADPH + Ubiquinone-8 => NADP+ + Ubiquinol-8 in the cytosol. NADPH Quinone Reductase (Ubiquinone-8), encoded by WP_027009178.1.
- H+ + NADPH + Ubiquinone => NADP+ + Ubiquinol in the cytosol. QRr, encoded by WP_027009178.1.
- FADH2 + Ubiquinone-8 => FAD + Ubiquinol-8 in the cytosol. Succinate dehyrdogenase, encoded by WP_027008812.1 and WP_027008813.1 and WP_027008814.1 and WP_034334217.1.
- Ubiquinone-8 + Succinate => Fumarate + Ubiquinol-8 in the cytosol. Succinate dehydrogenase (irreversible), encoded by WP_027008812.1 and WP_027008813.1 and WP_027008814.1 and WP_034334217.1.
- H+ + NADPH + Oxidized thioredoxin => NADP+ + Reduced thioredoxin in the cytosol. Thioredoxin reductase (NADPH) (EC 1.8.1.9), encoded by WP_027010159.1 or (WP_027009675.1 and WP_027010159.1).
- Ubiquinol-8 [cytosol] + 2 H+ [periplasm] + Thiosulfate [periplasm] => 2 H+ [cytosol] + Ubiquinone-8 [cytosol] + Hydrogen sulfide [periplasm] + Sulfite [periplasm]. Thiosulfate Dehydrogenase ubiquinone 8  periplasm, no gene assigned.
- 0.5 O2 + 2 Ferrocytochrome c C42H53FeN8O6S2 => H2O + 2 Ferricytochrome c in the cytosol. CYO1b, no gene assigned.
- 2 H+ [cytosol] + Ubiquinol-8 [cytosol] + 2 Ferricytochrome c [cytosol] => Ubiquinone-8 [cytosol] + 2 H+ [periplasm] + 2 Ferrocytochrome c C42H53FeN8O6S2 [cytosol]. CYO1 KT, encoded by WP_027008615.1 and WP_027008616.1 and WP_027008617.1.

Genes: WP_027008615.1, WP_027008616.1, WP_027008617.1, WP_027009735.1, WP_027008683.1, WP_027009178.1, WP_027008812.1, WP_027008813.1, WP_027008814.1, WP_034334217.1, WP_027010159.1, WP_027009675.1

Subsystem: Oxidative Phosphorylation